One subsystem of Chlorella Ohadii GEM (fayazsoleymani/c_ohadii_GEM), a genome-scale metabolic model of Chlorella ohadii: 6 reactions and 6 genes.
The model file names no subsystems; reactions are grouped by the subsystem or pathway that their identifiers have in BiGG, VMH, KEGG or MetaCyc, so a group may be only a fragment of its pathway.

reaction | equation | compartment | EC | gene rule | PMID
prolycopene isomerase | prolycopene [cytoplasm] → pmet_RXN-8042 [0] | several | 5.2.1.13 | KAI7837008.1 or KAI7837615.1 | -
9,9'-di-cis-zeta-carotene desaturase | 9,9'-di-cis-zeta-carotene + ETR-Quinones → 7,9,9'-cis-neurosporene + ETR-Quinols | cytoplasm | - | KAI7838111.1 or KAI7838112.1 | -
7,9,9'-cis-neurosporene desaturase | 7,9,9'-cis-neurosporene [cytoplasm] + ETR-Quinones [cytoplasm] → pmet_RXN-11357 [0] | several | - | KAI7838111.1 or KAI7838112.1 | -
Geranylgeranyl-diphosphate:geranylgeranyl-diphosphate | 2 geranylgeranyl diphosphate [mitochondrion] + 0.000588948 prot_KAI7845326.1 [0] → prephytoene diphosphate [mitochondrion] + diphosphate [mitochondrion] | several | - | KAI7840748.1 | -
prephytoene diphosphate:geranylgeranyl-diphosphate | prephytoene diphosphate [mitochondrion] + 0.000445331 prot_KAI7846431.1 [0] → diphosphate [mitochondrion] + 15-cis-phytoene [mitochondrion] | several | - | KAI7840748.1 | -
15-cis phytoene desaturase | PLASTOQUINONE [chloroplast] + 15-cis-phytoene [chloroplast] + 8.34296e-06 prot_KAI7837900.1 [0] → 15,9'-di-cis-phytofluene [chloroplast] + Plastoquinols [chloroplast] | several | - | KAI7845015.1 | -

Subsystem: trans-lycopene biosynthesis II (oxygenic phototrophs and green sulfur bacteria)